EMBL GEMs Eubacterium xylanophilum ATCC 35991: Cysteine Metabolism
Organism: Eubacterium xylanophilum ATCC 35991
12 reactions and 17 genes.
The model file names no subsystems; reactions are grouped by the subsystem or pathway that their identifiers have in BiGG, VMH, KEGG or MetaCyc, so a group may be only a fragment of its pathway.

reaction | equation | compartment | EC | gene rule | PMID
AMPTASECG: Alanyl aminopeptidase (cys-gly) | Cys-Gly + H2O => L-Cysteine + Glycine | cytosol | 3.4.13.18 | WP_026834880.1 or WP_084554771.1 | -
AHSERL4: Cysteine synthase  Thiosulfate | O-Acetyl-L-serine + Reduced thioredoxin + Thiosulfate <=> Acetate + L-Cysteine + H+ + Sulfite + Oxidized thioredoxin | cytosol | 2.5.1.47, 2.5.1.49, 4.2.99.8 | WP_026834829.1 | -
CYSDS: Cysteine Desulfhydrase | L-Cysteine + H2O => Hydrogen sulfide + Ammonium + Pyruvate | cytosol | 4.4.1.8 | WP_026834831.1 | -
CYSS: Cysteine synthase | O-Acetyl-L-serine + Hydrogen sulfide => Acetate + L-Cysteine + H+ | cytosol | 2.5.1.65 | WP_026834829.1 or WP_026835314.1 or WP_026835317.1 or WP_026836153.1 | -
CYSDSF: Cysteine desulfurase | L-Cysteine => L-Alanine + Sulfur | cytosol | - | WP_026835136.1 | -
CYSS_2: Cysteine synthase | O-Acetyl-L-serine + Hydrogen sulfide => Acetate + L-Cysteine | cytosol | 2.5.1.47, 2.5.1.65 | WP_026834829.1 | -
SADT2: Sulfate adenyltransferase | ATP + GTP + H2O + Sulfate => Adenosine 5'-phosphosulfate + GDP + Phosphate + Diphosphate | cytosol | 2.7.7.4 | WP_026835269.1 or (WP_026834783.1 and WP_026835729.1) | -
ADSK: Adenylyl-sulfate kinase | Adenosine 5'-phosphosulfate + ATP => ADP + H+ + 3'-Phosphoadenylyl sulfate | cytosol | 2.7.1.25 | WP_026834781.1 or WP_034785622.1 | -
PAPSR: Phosphoadenylyl-sulfate reductase (thioredoxin) | 3'-Phosphoadenylyl sulfate + Reduced thioredoxin => 2 H+ + Adenosine 3',5'-bisphosphate + Sulfite + Oxidized thioredoxin | cytosol | 1.8.4.8 | WP_026834710.1 or WP_026835190.1 | -
BPNT: 3',5'-bisphosphate nucleotidase | H2O + Adenosine 3',5'-bisphosphate => AMP + Phosphate | cytosol | 3.1.3.7 | - | -
SERAT: Serine O-acetyltransferase | Acetyl-CoA + L-Serine <=> O-Acetyl-L-serine + Coenzyme A | cytosol | 2.3.1.30 | WP_026834662.1 | -
SLCYSS: O-acetyl-L-serine sulfhydrylase | O-Acetyl-L-serine + Thiosulfate => Acetate + S-Sulfo-L-cysteine | cytosol | 2.5.1.47 | WP_026834829.1 or WP_026834831.1 or WP_026835628.1 | -

Genes: WP_026834781.1, WP_034785622.1, WP_026834829.1, WP_026834880.1, WP_084554771.1, WP_026834831.1, WP_026835136.1, WP_026835314.1, WP_026835317.1, WP_026836153.1, WP_026834710.1, WP_026835190.1, WP_026835269.1, WP_026834783.1, WP_026835729.1, WP_026834662.1, WP_026835628.1